Organism: Lynx pardinus. Proteins placed by automatic annotation (unreviewed entries).

Member: 3-hydroxyisobutyrate dehydrogenase (EC 1.1.1.31). Genes: LYPA_23C019242 (A0A485P708)
  3-hydroxy-2-methylpropanoate + NAD(+) = 2-methyl-3-oxopropanoate + NADH + H(+) [RHEA:17681]
Member: 3-hydroxyisobutyryl-CoA hydrolase (EC 3.1.2.4). Genes: LYPA_23C005750 (A0A485PBE3)
  3-hydroxy-2-methylpropanoyl-CoA + H2O = 3-hydroxy-2-methylpropanoate + CoA + H(+) [RHEA:20888]

Pathway: L-valine degradation (amino-acid degradation) in Lynx pardinus.
